Organism: Halomonas aestuarii. Proteins placed by automatic annotation (unreviewed entries).

Member: anhydro-N-acetylmuramic acid kinase (EC 2.7.1.170). Genes: anmK (BOX17_08810, A0A1J0VGA9)
  1,6-anhydro-N-acetyl-beta-muramate + ATP + H2O = N-acetyl-D-muramate 6-phosphate + ADP + H(+) [RHEA:24952]

Pathway: 1,6-anhydro-N-acetylmuramate degradation (amino-sugar metabolism) in Halomonas aestuarii.
